# RNA processing > RNA modification > thiolation > CTU1-URM1 pathway > mercaptopyruvate sulfurtransferase (MST/RDH)

Organism: Davidia involucrata
Source: MapMan bin assignment (PLAZA 5.0)

Genes assigned to this bin (1):
- Dinv19592

Identifier: 16.5.5.1.1
Parent bin: RNA processing > RNA modification > thiolation > CTU1-URM1 pathway
